A KEGG organism pathway
Organism: Trachymyrmex septentrionalis (Eukaryotes > Animals > Insects > Hymenoptera)
Projected from a reference pathway through KEGG orthologs, so not all of it need apply to this organism.
Only part of this genome's gene assignments is listed here.

[Interactions and regulation (reference wiring, genes placed by orthology)]
Key: -> activation, -| inhibition, => induced expression, =| repressed expression, --- binding, -+- dissociation, ..> indirect effect, -/- lost interaction, ... state change.
Rab5 --- Pi3K59F

[Genes]
Pi3K59F (108745714): phosphatidylinositol 3-kinase [K00914; EC 2.7.1.137]
fab1 (108754161): 1-phosphatidylinositol-3-phosphate 5-kinase [K00921; EC 2.7.1.150]
Pi3K92E (108750446): phosphatidylinositol-4,5-bisphosphate 3-kinase catalytic subunit alpha/beta/delta [K00922; EC 2.7.1.153]
CtsL1 (108756120): cathepsin L [K01365; EC 3.4.22.15]
108752205: lysosomal aspartic protease-like [K01379; EC 3.4.23.5]
108752225: lysosomal aspartic protease-like [K01379; EC 3.4.23.5]
shi (108751679): dynamin 1/3 [K01528; EC 3.6.5.5]
VhaSFD (108748205): V-type H+-transporting ATPase subunit H [K02144]
108755442: V-type H+-transporting ATPase subunit A [K02145; EC 7.1.2.2]
VhaAC39-1 (108751715): V-type H+-transporting ATPase subunit d [K02146]
Vha55 (108756615): V-type H+-transporting ATPase subunit B [K02147]
Vha44 (108746625): V-type H+-transporting ATPase subunit C [K02148]
Vha26 (108745378): V-type H+-transporting ATPase subunit E [K02150]
Vha14-1 (108748828): V-type H+-transporting ATPase subunit F [K02151]
Vha13 (108751346): V-type H+-transporting ATPase subunit G [K02152]
108757098: V-type H+-transporting ATPase subunit e [K02153]
Vha16 (108750628): V-type H+-transporting ATPase 16kDa proteolipid subunit [K02155]
Pi3K21B (108746411): phosphoinositide-3-kinase regulatory subunit alpha/beta/delta [K02649]
108755681: V-type H+-transporting ATPase 21kDa proteolipid subunit [K03661]
108753770: V-type H+-transporting ATPase S1 subunit [K03662]
108749843: ras-like GTP-binding protein RhoL [K04392]
Mtl (108750175): ras-related C3 botulinum toxin substrate 1 [K04392]
Rac1 (108756775): ras-related protein Rac1 [K04392]
DCTN1-p150 (108748310): dynactin 1 [K04648]
Lamp1 (108746551): lysosomal-associated membrane protein 1/2 [K06528]
108752477: protein transport protein SEC61 subunit gamma and related proteins [K07342]
Rab27 (108748278): ras-related protein Rab-27A [K07885]
Rab5 (108752958): ras-related protein Rab-5B isoform X1 [K07888]
Rab7 (108747333): ras-related protein Rab-7a [K07897; EC 3.6.5.2]
Calr (108750032): calreticulin [K08057]
Vps15 (108755079): phosphoinositide-3-kinase, regulatory subunit 4 [K08333; EC 2.7.11.1]
Atg6 (108750701): beclin [K08334]
Atg12 (108753561): ubiquitin-like protein ATG12 [K08336]
Atg7 (108747338): ubiquitin-like modifier-activating enzyme ATG7 [K08337]
Atg5 (108746675): autophagy-related protein 5 [K08339]
Atg8a (108753426): GABA(A) receptor-associated protein [K08341]
Atg3 (108748536): ubiquitin-like-conjugating enzyme ATG3 [K08343]
Syx7 (108747273): syntaxin 7 [K08488]
Syx18 (108753082): syntaxin 18 [K08492]
Sec22 (108746212): vesicle transport protein SEC22 [K08517]
Sec61beta (108750498): protein transport protein SEC61 subunit beta [K09481]
108750094: cation-dependent mannose-6-phosphate receptor [K10089]
Dhc64C (108755847): dynein cytoplasmic 1 heavy chain [K10413]
btv (108755996): dynein cytoplasmic 2 heavy chain [K10414]
sw (108750649): dynein cytoplasmic 1 intermediate chain [K10415]
108747655: dynein cytoplasmic 2 light intermediate chain [K10417]
108746628: dynein light chain LC8-type [K10418]
robl (108751356): dynein light chain roadblock-type [K10419]
Dlc90F (108754103): dynein light chain Tctex-type 1/3 [K10420]
DCTN2-p50 (108752788): dynactin 2 [K10424]
108747909: dynactin 3 [K10425]
DCTN4-p62 (108756717): dynactin 4 [K10426]
DCTN5-p25 (108747751): dynactin 5 [K10427]
DCTN6-p27 (108752143): dynactin 6 [K10428]
108751825: microtubule-associated protein 1 light chain [K10435]
Sec61alpha (108750063): protein transport protein SEC61 subunit alpha [K10956]
Hrs (108752115): hepatocyte growth factor-regulated tyrosine kinase substrate [K12182]
Nos (108747675): nitric-oxide synthase, brain [K13240; EC 1.14.13.39]
nSyb (108753537): vesicle-associated membrane protein 2 isoform X1 [K13504]
Syb (108753539): synaptobrevin-1 isoform X1 [K13504]
Arp1 (108751647): centractin [K16575]
Arp10 (108751946): actin-related protein 10 [K16576]
Atg16 (108753574): autophagy-related protein 16-1 [K17890]
Rubicon (108753148): run domain Beclin-1 interacting and cysteine-rich containing protein [K19330]
Rabex-5 (108750710): Rab5 GDP/GTP exchange factor [K20131]
108749540: oxysterol-binding protein-related protein 1/2 [K20174]
Vps11 (108751716): vacuolar protein sorting-associated protein 11 [K20179]
Vps16A (108755871): vacuolar protein sorting-associated protein 16 [K20180]
dor (108756285): vacuolar protein sorting-associated protein 18 [K20181]
car (108751594): vacuolar protein sorting-associated protein 33A [K20182]
Vps39 (108755277): Vam6/Vps39-like protein vacuolar protein sorting-associated protein 39 [K20183]
lt (108753043): vacuolar protein sorting-associated protein 41 [K20184]
Mon1 (108749466): vacuolar fusion protein MON1 [K20195]
Uvrag (108754970): UV radiation resistance-associated gene protein [K21249]
Ccz1 (108746940): vacuolar fusion protein CCZ1, animal type [K27045]
Gapvd1 (108757284): GTPase-activating protein and VPS9 domain-containing protein 1 [K27566]

Name of this pathway: Phagosome - Trachymyrmex septentrionalis
KEGG pathway tsep04145
Class: Cellular Processes > Transport and catabolism
